A KEGG organism pathway
Organism: Notothenia coriiceps (black rockcod) (Eukaryotes > Animals > Fishes > other Teleostei)
The steps and any description are KEGG's general ones. This genome's genes are matched to them by orthology.

Reaction sequence 1:
1) Lactosylceramide => Lc3Cer. UDP-N-acetyl-D-glucosamine + Lactosylceramide <=> UDP + Lc3Cer (R05971, EC 2.4.1.206). Catalysed by beta-1,3-N-acetylglucosaminyltransferase 5: b3gnt5a (104942412).
2) Lc3Cer => Lc4Cer. UDP-D-galactose + Lc3Cer <=> UDP + Lc4Cer (R06006, EC 2.4.1.86). Catalysed by beta-1,3-galactosyltransferase 1: 104954325, b3galt1b (104961147); beta-1,3-galactosyltransferase 2: b3galt8 (104941651), 104947192, 104954065, 104961073, b3galt2 (104964310).

Further reactions:
* Lc3Cer => Paragloboside. UDP-D-galactose + Lc3Cer <=> UDP + Paragloboside (R05977, EC 2.4.1.275, 2.4.1.-). Catalysed by beta-1,4-galactosyltransferase 1: b4galt1l (104951664); beta-1,4-galactosyltransferase 3: 104962020, b4galt3 (104966142); beta-1,4-galactosyltransferase 4: b4galt4 (104965999).
* Lc4Cer => 3'-isoLM1. CMP-N-acetylneuraminate + Lc4Cer <=> CMP + 3'-isoLM1 (R06153, EC 2.4.3.6). Catalysed by N-acetyllactosaminide alpha-2,3-sialyltransferase (sialyltransferase 6): 104948573, st3gal3b (104964780); beta-galactoside alpha-2,3-sialyltransferase (sialyltransferase 4C): st3gal4 (104942068).
* Paragloboside => nLc5Cer. UDP-N-acetyl-D-glucosamine + Paragloboside <=> UDP + nLc5Cer (R05975, EC 2.4.1.149). Catalysed by N-acetyllactosaminide beta-1,3-N-acetylglucosaminyltransferase: 104942322, 104960895, b3gnt2 (104963443), 104965223; beta-1,3-N-acetylglucosaminyltransferase 3: 104958016.
* nLc5Cer => nLc6Cer. UDP-D-galactose + nLc5Cer <=> UDP + nLc6Cer (R06033, EC 2.4.1.-). Catalysed by beta-1,4-galactosyltransferase 1: b4galt1l; beta-1,4-galactosyltransferase 3: 104962020, b4galt3; beta-1,4-galactosyltransferase 4: b4galt4.
* nLc6Cer => nLc7Cer. UDP-N-acetyl-D-glucosamine + nLc6Cer <=> UDP + nLc7Cer (R05974, EC 2.4.1.149). Catalysed by N-acetyllactosaminide beta-1,3-N-acetylglucosaminyltransferase: 104942322, 104960895, b3gnt2, 104965223; beta-1,3-N-acetylglucosaminyltransferase 3: 104958016.
* VI2Fuc-nLc6 => (Gal)3 (Glc)1 (GlcNAc)2 (LFuc)2 (Cer)1. GDP-L-fucose + VI2Fuc-nLc6 <=> GDP + G00081 (R06076, EC 2.4.1.152, 2.4.1.65). Catalysed by galactoside alpha-1,3-fucosyltransferase 4: 104959774.
* (Gal)3 (Glc)1 (GlcNAc)2 (LFuc)2 (Cer)1 => Trifucosyl Lewis y. GDP-L-fucose + G00081 <=> GDP + Trifucosyl Lewis y (R06227, EC 2.4.1.-). Catalysed by galactoside alpha-1,3-fucosyltransferase 4: 104959774.
* nLc6Cer => V3Fuc-nLc6Cer. GDP-L-fucose + nLc6Cer <=> GDP + V3Fuc-nLc6Cer (R06038, EC 2.4.1.-). Catalysed by galactoside alpha-1,3-fucosyltransferase 4: 104959774.
* V3Fuc-nLc6Cer => V3Fuc,III3Fuc-nLc6Cer. GDP-L-fucose + V3Fuc-nLc6Cer <=> GDP + V3Fuc,III3Fuc-nLc6Cer (R06221, EC 2.4.1.-). Catalysed by galactoside alpha-1,3-fucosyltransferase 4: 104959774.
* nLc6Cer => III3Fuc-nLc6Cer. GDP-L-fucose + nLc6Cer <=> GDP + III3Fuc-nLc6Cer (R06230, EC 2.4.1.-). Catalysed by galactoside alpha-1,3-fucosyltransferase 4: 104959774.
* IV2Fuc-nLc4Cer => III3,IV2Fuc-nLc4Cer. GDP-L-fucose + IV2Fuc-nLc4Cer <=> GDP + III3,IV2Fuc-nLc4Cer (R06095, EC 2.4.1.-). Catalysed by galactoside alpha-1,3-fucosyltransferase 4: 104959774.
* Paragloboside => III3Fuc-nLc4Cer. GDP-L-fucose + Paragloboside <=> GDP + III3Fuc-nLc4Cer (R06025, EC 2.4.1.-). Catalysed by galactoside alpha-1,3-fucosyltransferase 4: 104959774.
* Sialyl-3-paragloboside => 3',8'-LD1. CMP-N-acetylneuraminate + Sialyl-3-paragloboside <=> CMP + 3',8'-LD1 (R06032, EC 2.4.3.8). Catalysed by alpha-N-acetylneuraminate alpha-2,8-sialyltransferase (sialyltransferase 8A): st8sia1 (104958359).
* Sialyl-3-paragloboside => IV3NeuAc,III3Fuc-nLc4Cer. GDP-L-fucose + Sialyl-3-paragloboside <=> GDP + IV3NeuAc,III3Fuc-nLc4Cer (R06075, EC 2.4.1.-). Catalysed by galactoside alpha-1,3-fucosyltransferase 4: 104959774; galactoside alpha-1,3-fucosyltransferase 7: fut7 (104942976), fut7 (104955093).
* nLc8Cer => (Gal)4 (Glc)1 (GlcNAc)3 (LFuc)1 (Cer)1. GDP-L-fucose + nLc8Cer <=> GDP + G00084 (R06039, EC 2.4.1.-). Catalysed by galactoside alpha-1,3-fucosyltransferase 4: 104959774.
* (Gal)4 (Glc)1 (GlcNAc)3 (LFuc)1 (Cer)1 => (Gal)4 (Glc)1 (GlcNAc)3 (LFuc)2 (Cer)1. GDP-L-fucose + G00084 <=> GDP + G00085 (R06222, EC 2.4.1.-). Catalysed by galactoside alpha-1,3-fucosyltransferase 4: 104959774.
* (Gal)4 (Glc)1 (GlcNAc)3 (LFuc)2 (Cer)1 => (Gal)4 (Glc)1 (GlcNAc)3 (LFuc)3 (Cer)1. GDP-L-fucose + G00085 <=> GDP + G00086 (R06224, EC 2.4.1.-). Catalysed by galactoside alpha-1,3-fucosyltransferase 4: 104959774.

This pathway is Glycosphingolipid biosynthesis - lacto and neolacto series - Notothenia coriiceps (black rockcod).
KEGG pathway ncc00601
Class: Metabolism > Glycan biosynthesis and metabolism

Modules complete in this genome:
* Glycosphingolipid biosynthesis, lacto-series, LacCer => Lc4Cer (M00070)
* Glycosphingolipid biosynthesis, neolacto-series, LacCer => nLc4Cer (M00071)
